One subsystem of EMBL GEMs Oligella ureolytica DSM 18253, a genome-scale metabolic model of Oligella ureolytica DSM 18253: 11 reactions and 7 genes.
The model file names no subsystems; reactions are grouped by the subsystem or pathway that their identifiers have in BiGG, VMH, KEGG or MetaCyc, so a group may be only a fragment of its pathway.

- H2O + Two linked disacharide pentapeptide and tripeptide murein units (uncrosslinked, middle of chain) → D-Alanine + Two linked disacharide tetrapeptide and tripeptide murein units (uncrosslinked, middle of chain) in the periplasm. Murein D,D-carboxypeptidase (murein5p3p) (periplasm) (EC 3.4.16.4), encoded by WP_018574089.1.
- 2 Undecaprenyl-diphospho-N-acetylmuramoyl-(N-acetylglucosamine)-L-ala-D-glu-meso-2,6-diaminopimeloyl-D-ala-D-ala [cytosol] → 2 H+ [cytosol] + 2 Undecaprenyl diphosphate [cytosol] + Two linked disacharide pentapeptide murein units (uncrosslinked, middle of chain) [periplasm]. Murein polymerizing transglycosylase, encoded by WP_018575452.1 or WP_083907455.1 or WP_083907484.1 or (WP_018573484.1 and WP_018575452.1) or (WP_018573484.1 and WP_083907455.1) or (WP_018573484.1 and WP_083907484.1).
- Two linked disacharide pentapeptide murein units (uncrosslinked, middle of chain) → D-Alanine + Two disacharide linked murein units, pentapeptide crosslinked tetrapeptide (A2pm->D-ala) (middle of chain) in the periplasm. Murein crosslinking transpeptidase 1A:(A2pm->D-ala) (periplasm), encoded by WP_018575321.1 or WP_018575452.1 or WP_051077697.1 or WP_083907484.1.
- H2O + Two disacharide linked murein units, pentapeptide crosslinked tetrapeptide (A2pm->D-ala) (middle of chain) → D-Alanine + Two disacharide linked murein units, tetrapeptide corsslinked tetrapeptide (A2pm->D-ala) (middle of chain) in the periplasm. Murein D,D-carboxypeptidase (murein5px4p) (periplasm) (EC 3.4.16.4), encoded by WP_018574089.1.
- Two linked disacharide pentapeptide murein units (uncrosslinked, middle of chain) → D-Alanyl-D-alanine + Two disacharide linked murein units, pentapeptide corsslinked tripeptide (A2pm->A2pm) (middle of chain) in the periplasm. Murein crosslinking transpeptidase 1B:(A2pm->A2pm) (periplasm), encoded by WP_018575452.1 or WP_083907484.1.
- H2O + Two disacharide linked murein units, pentapeptide corsslinked tripeptide (A2pm->A2pm) (middle of chain) → D-Alanyl-D-alanine + Two disacharide linked murein units, tripeptide crosslinked tripeptide (A2pm->A2pm) (middle of chain) in the periplasm. Murein L,D-carboxypeptidase (murein5px3p) (periplasm) (EC 3.4.17.13), no gene assigned.
- H2O + Two linked disacharide pentapeptide murein units (uncrosslinked, middle of chain) → D-Alanine + Two linked disacharide pentapeptide and tetrapeptide murein units (uncrosslinked, middle of chain) in the periplasm. Murein D,D-carboxypeptidase (murein5p5p) (periplasm) (EC 3.4.16.4), encoded by WP_018574089.1.
- H2O + Two linked disacharide pentapeptide and tetrapeptide murein units (uncrosslinked, middle of chain) → D-Alanine + Two linked disacharide tetrapeptide murein units (uncrosslinked, middle of chain) in the periplasm. Murein D,D-carboxypeptidase (murein5p4p) (periplasm) (EC 3.4.16.4), encoded by WP_018574089.1.
- Undecaprenyl-diphospho-N-acetylmuramoyl-(N-acetylglucosamine)-L-ala-D-glu-meso-2,6-diaminopimeloyl-D-ala-D-ala [cytosol] + Two linked disacharide pentapeptide murein units (uncrosslinked, middle of chain) [periplasm] → H+ [cytosol] + Undecaprenyl diphosphate [cytosol] + Three linked disacharide pentapeptide murein units (uncrosslinked, middle of chain) [periplasm]. Murein polymerizing transglycosylase 2 (three linked units), encoded by WP_018575452.1 or WP_083907455.1 or WP_083907484.1 or (WP_018573484.1 and WP_018575452.1) or (WP_018573484.1 and WP_083907455.1) or (WP_018573484.1 and WP_083907484.1).
- Three linked disacharide pentapeptide murein units (uncrosslinked, middle of chain) → 2 D-Alanine + Three disacharide linked murein units (pentapeptide crosslinked tetrapeptide (A2pm->D-ala) tetrapeptide corsslinked tetrapeptide (A2pm->D-ala)) (middle of chain) in the periplasm. Murein crosslinking transpeptidase 1A:(A2pm->D-ala) (periplasm), encoded by WP_018575321.1 or WP_018575452.1 or WP_051077697.1 or WP_083907484.1.
- H2O + Three disacharide linked murein units (pentapeptide crosslinked tetrapeptide (A2pm->D-ala) tetrapeptide corsslinked tetrapeptide (A2pm->D-ala)) (middle of chain) → D-Alanine + Three disacharide linked murein units (tetrapeptide crosslinked tetrapeptide (A2pm->D-ala) & tetrapeptide corsslinked tetrapeptide (A2pm->D-ala)) (middle of chain) in the periplasm. Murein D,D-carboxypeptidase (murein5px4px4p) (periplasm) (EC 3.4.16.4), encoded by WP_018574089.1.

Subsystem: Murein Biosynthesis